NAD and NADP Conversion in Aspergillus oryzae
Subsystem of pAo_NRRL_471 (panAsp-GEM), a genome-scale metabolic model of Aspergillus oryzae. It holds 13 reactions and 12 genes.

reaction | equation | compartment | EC | gene rule | PMID
Nicotinamide nucleotide transhydrogenase | NAD(+) + NADPH ⇌ NADH + NADP(+) | mitochondrion | 1.6.1.2 | cluster_1843 and cluster_1843 and cluster_1843 | -
NADH kinase | ATP + NADH → ADP + NADPH | mitochondrion | 2.7.1.86 | cluster_9137 | -
NAD nucleosidase | H2O + NAD(+) → 5-deoxy-D-ribofuranos-5-yl-ADP + nicotinamide | mitochondrion | 3.2.2.5 | - | -
Nicotinamidase | H2O + nicotinamide → NH3 + nicotinate | mitochondrion | 3.5.1.19 | cluster_1123 | -
NADH pyrophosphatase | H2O + NAD(+) → AMP + nicotinamide mononucleotide | mitochondrion | 3.6.1.22 | cluster_10268 | -
NMN nucleosidase | H2O + nicotinamide mononucleotide → nicotinamide + D-ribose 5-phosphate | mitochondrion | 3.2.2.14 | - | -
Nicotinamidase | H2O + nicotinamide → NH3 + nicotinate | cytoplasm | 3.5.1.19 | cluster_2387 or cluster_5711 | -
Nicotinate phosphoribosyltransferase | nicotinate + 5-phospho-alpha-D-ribose 1-diphosphate → nicotinate D-ribonucleotide + diphosphate | cytoplasm | 2.4.2.11 | cluster_7198 | -
Nicotinamide mononucleotide adenylyl transferase | ATP + nicotinate D-ribonucleotide → deamido-NAD(+) + diphosphate | cytoplasm | 2.7.7.1 | cluster_12857 | -
Glutamine dependent NAD synthetase | ATP + deamido-NAD(+) + L-glutamine + H2O → AMP + L-glutamate + NAD(+) + diphosphate | cytoplasm | 6.3.5.1 | cluster_4150 | -
NAD kinase | ATP + NAD(+) → ADP + NADP(+) | cytoplasm | 2.7.1.23 | cluster_1940 or cluster_4703 | -
Spontaneous conversion | 2-amino-3-carboxymuconate semialdehyde → H2O + quinolinate | cytoplasm | - | - | -
Nicotinate-nucleotide pyrophosphorylase | 5-phospho-alpha-D-ribose 1-diphosphate + quinolinate → CO2 + nicotinate D-ribonucleotide + diphosphate | cytoplasm | 2.4.2.19 | cluster_13168 | -

Genes: cluster_1843, cluster_9137, cluster_10268, cluster_1123, cluster_2387, cluster_5711, cluster_12857, cluster_4150, cluster_13168, cluster_1940, cluster_4703, cluster_7198